Organism: Catenisphaera adipataccumulans. Proteins placed by automatic annotation (unreviewed entries).

Sub-pathway: (S)-dihydroorotate from bicarbonate
Step 1 of 3: carbamoyl-phosphate synthase (glutamine-hydrolyzing) (EC 6.3.5.5); glutaminase (EC 3.5.1.2). Genes: carA (HNQ47_000607, A0A7W8FUY8)
  hydrogencarbonate + L-glutamine + 2 ATP + H2O = carbamoyl phosphate + L-glutamate + 2 ADP + phosphate + 2 H(+) [RHEA:18633]
  L-glutamine + H2O = L-glutamate + NH4(+) [RHEA:15889]
Step 1 of 3: carbamoyl-phosphate synthase (glutamine-hydrolyzing) (EC 6.3.5.5); carbamoyl-phosphate synthase (ammonia) (EC 6.3.4.16). Genes: carB (HNQ47_000608, A0A7W8FUH3)
  hydrogencarbonate + L-glutamine + 2 ATP + H2O = carbamoyl phosphate + L-glutamate + 2 ADP + phosphate + 2 H(+) [RHEA:18633]
  hydrogencarbonate + NH4(+) + 2 ATP = carbamoyl phosphate + 2 ADP + phosphate + 2 H(+) [RHEA:18029]
Step 2 of 3: aspartate carbamoyltransferase (EC 2.1.3.2). Genes: pyrB (HNQ47_000605, A0A7W8CVW0)
  carbamoyl phosphate + L-aspartate = N-carbamoyl-L-aspartate + phosphate + H(+) [RHEA:20013]

Sub-pathway: orotate from (S)-dihydroorotate (NAD(+) route)
Step 1 of 1: dihydroorotate dehydrogenase (NAD(+)) (EC 1.3.1.14). Genes: pyrD (HNQ47_000610, A0A7W8FVU7)
  (S)-dihydroorotate + NAD(+) = orotate + NADH + H(+) [RHEA:13513]
  (S)-dihydroorotate + A = orotate + AH2 [RHEA:18073]

Sub-pathway: UMP from orotate
Step 1 of 2: orotate phosphoribosyltransferase (EC 2.4.2.10). Genes: pyrE (HNQ47_000612, A0A7W8CVZ2)
  orotidine 5'-phosphate + diphosphate = orotate + 5-phospho-alpha-D-ribose 1-diphosphate [RHEA:10380]
Step 2 of 2: orotidine-5'-phosphate decarboxylase (EC 4.1.1.23). Genes: pyrF (HNQ47_000611, A0A7W8CVX6)
  orotidine 5'-phosphate + H(+) = UMP + CO2 [RHEA:11596]

Not placed at a step:
Other members. Genes: pyrK (HNQ47_000609, A0A7W8FWD7)

Pathway: UMP biosynthesis via de novo pathway (pyrimidine metabolism) in Catenisphaera adipataccumulans.
